Organism: Amphibacillus marinus. Proteins placed by automatic annotation (unreviewed entries).

Sub-pathway: L-valine from pyruvate
Step 1 of 4: acetolactate synthase (EC 2.2.1.6). Genes: SAMN04488134_101584 (A0A1H8IBL6), SAMN04488134_101583 (A0A1H8ID92)
  2 pyruvate + H(+) = (2S)-2-acetolactate + CO2 [RHEA:25249]
Step 2 of 4: ketol-acid reductoisomerase (NADP(+)) (EC 1.1.1.86); ketol-acid reductoisomerase [NAD(P)(+)] (EC 1.1.1.383). Genes: ilvC (SAMN04488134_101585, A0A1H8IBQ4)
  (2R)-2,3-dihydroxy-3-methylbutanoate + NADP(+) = (2S)-2-acetolactate + NADPH + H(+) [RHEA:22068]
  (2R,3R)-2,3-dihydroxy-3-methylpentanoate + NADP(+) = (S)-2-ethyl-2-hydroxy-3-oxobutanoate + NADPH + H(+) [RHEA:13493]
Step 3 of 4: dihydroxy-acid dehydratase (EC 4.2.1.9). Genes: ilvD (SAMN04488134_101697, A0A1H8IQS1)
  (2R)-2,3-dihydroxy-3-methylbutanoate = 3-methyl-2-oxobutanoate + H2O [RHEA:24809]
  (2R,3R)-2,3-dihydroxy-3-methylpentanoate = (S)-3-methyl-2-oxopentanoate + H2O [RHEA:27694]
Step 3 of 4: dihydroxy-acid dehydratase (EC 4.2.1.9). Genes: ilvD (SAMN04488134_101582, A0A1H8ICS5)
  (2R,3R)-2,3-dihydroxy-3-methylpentanoate = (S)-3-methyl-2-oxopentanoate + H2O [RHEA:27694]
  (2R)-2,3-dihydroxy-3-methylbutanoate = 3-methyl-2-oxobutanoate + H2O [RHEA:24809]
Step 4 of 4: branched-chain-amino-acid transaminase (EC 2.6.1.42). Genes: SAMN04488134_101168 (A0A1H8GTM4)
  L-valine + 2-oxoglutarate = 3-methyl-2-oxobutanoate + L-glutamate [RHEA:24813]
  L-leucine + 2-oxoglutarate = 4-methyl-2-oxopentanoate + L-glutamate [RHEA:18321]
  L-isoleucine + 2-oxoglutarate = (S)-3-methyl-2-oxopentanoate + L-glutamate [RHEA:24801]

Pathway: L-valine biosynthesis (amino-acid biosynthesis) in Amphibacillus marinus.
